L-kynurenine degradation in Melittangium boletus DSM 14713

Class: Amino-acid degradation. Proteins placed by automatic annotation (unreviewed entries).

Sub-pathway: L-alanine and anthranilate from L-kynurenine
Step 1 of 1: kynureninase (EC 3.7.1.3). Genes: kynU (MEBOL_003943, A0A250IH42)
  L-kynurenine + H2O = anthranilate + L-alanine + H(+) [RHEA:16813]
  3-hydroxy-L-kynurenine + H2O = 3-hydroxyanthranilate + L-alanine + H(+) [RHEA:25143]
